GMP biosynthesis in Corynebacterium haematomassiliense

Class: Purine metabolism. Proteins placed by automatic annotation (unreviewed entries).

Sub-pathway: GMP from XMP (L-Gln route)
Step 1 of 1: GMP synthase (glutamine-hydrolyzing) (EC 6.3.5.2). Genes: guaA (H0193_10425, A0A7W2ECJ2)
  XMP + L-glutamine + ATP + H2O = GMP + L-glutamate + AMP + diphosphate + 2 H(+) [RHEA:11680]
